Organism: Canis lupus familiaris

Receptors in cell-cell communication lists:
EGFR: listed by ConnectomeDB2025; inferred from the human pair; PMID 16847455
VSIR: listed by ConnectomeDB2025; inferred from the human pair; PMID 38758807

Ligand: LRIG1